Organism: Salinicola corii. Proteins placed by automatic annotation (unreviewed entries).

Sub-pathway: 2-hydroxy-3-oxobutyl phosphate from D-ribulose 5-phosphate
Step 1 of 1: 3,4-dihydroxy-2-butanone-4-phosphate synthase (EC 4.1.99.12). Genes: ribB (F0A16_13500, A0A640WD92)
  D-ribulose 5-phosphate = (2S)-2-hydroxy-3-oxobutyl phosphate + formate + H(+) [RHEA:18457]

Sub-pathway: 5-amino-6-(D-ribitylamino)uracil from GTP
Step 1 of 4: GTP cyclohydrolase II (EC 3.5.4.25). Genes: ribA (F0A16_14535, A0A640WC93), ribA (F0A16_02595, A0A640WJI3)
  GTP + 4 H2O = 2,5-diamino-6-hydroxy-4-(5-phosphoribosylamino)-pyrimidine + formate + 2 phosphate + 3 H(+) [RHEA:23704]
Step 2 of 4: diaminohydroxyphosphoribosylaminopyrimidine deaminase (EC 3.5.4.26); 5-amino-6-(5-phosphoribosylamino)uracil reductase (EC 1.1.1.193). Genes: ribD (F0A16_13505, A0A640WCK0)
  2,5-diamino-6-hydroxy-4-(5-phosphoribosylamino)-pyrimidine + H2O + H(+) = 5-amino-6-(5-phospho-D-ribosylamino)uracil + NH4(+) [RHEA:21868]
  5-amino-6-(5-phospho-D-ribitylamino)uracil + NADP(+) = 5-amino-6-(5-phospho-D-ribosylamino)uracil + NADPH + H(+) [RHEA:17845]

Sub-pathway: riboflavin from 2-hydroxy-3-oxobutyl phosphate and 5-amino-6-(D-ribitylamino)uracil
Step 1 of 2: 6,7-dimethyl-8-ribityllumazine synthase (EC 2.5.1.78). Genes: ribH (F0A16_19735, A0A640WAN5), ribE (F0A16_13495, A0A640WCN3)
  (2S)-2-hydroxy-3-oxobutyl phosphate + 5-amino-6-(D-ribitylamino)uracil = 6,7-dimethyl-8-(1-D-ribityl)lumazine + phosphate + 2 H2O + H(+) [RHEA:26152]

Pathway: riboflavin biosynthesis (cofactor biosynthesis) in Salinicola corii.
